Iron-sulfur cluster biosynthesis in Alkalibacter saccharofermentans DSM 14828

Class: Cofactor biosynthesis. Proteins placed by automatic annotation (unreviewed entries).

Member: cysteine desulfurase (EC 2.8.1.7). Genes: iscS (SAMN02746064_01590, A0A1M4XRP0)
  (sulfur carrier)-H + L-cysteine = (sulfur carrier)-SH + L-alanine [RHEA:43892]
